Lipoprotein biosynthesis (signal peptide cleavage) in Janthinobacterium tructae

Class: Protein modification. Proteins placed by automatic annotation (unreviewed entries).

Other members. Genes: lspA (FJQ89_12900, A0A4Y6RE63)
